Fructose and mannose metabolism - Pantoea rwandensis
KEGG pathway kln00051
Organism: Pantoea rwandensis (Prokaryotes > Bacteria > Enterobacteria > Pantoea)
The steps and any description are KEGG's general ones. This genome's genes are matched to them by orthology.
Class: Metabolism > Carbohydrate metabolism

Reactions
* D-Fructose 6-phosphate <=> D-Mannose 6-phosphate. D-Mannose 6-phosphate <=> D-Fructose 6-phosphate (R00772, EC 5.3.1.8). Catalysed by mannose-6-phosphate isomerase: LH22_13495.
* D-Fructose => D-Fructose 6-phosphate. ATP + D-Fructose <=> ADP + D-Fructose 6-phosphate (R00760, EC 2.7.1.4). Catalysed by fructokinase: LH22_17810.
* D-Fructose 6-phosphate => D-Fructose 1,6-bisphosphate. ATP + D-Fructose 6-phosphate <=> ADP + D-Fructose 1,6-bisphosphate (R00756, EC 2.7.1.11). Catalysed by 6-phosphofructokinase 1: LH22_02910, LH22_13330.
* D-Fructose 1,6-bisphosphate => D-Fructose 6-phosphate. D-Fructose 1,6-bisphosphate + H2O <=> D-Fructose 6-phosphate + Orthophosphate (R00762, EC 3.1.3.11). Catalysed by fructose-1,6-bisphosphatase II: LH22_02945; fructose-1,6-bisphosphatase I: LH22_04775.
* D-Fructose 1,6-bisphosphate <=> D-Glyceraldehyde 3-phosphate. D-Fructose 1,6-bisphosphate <=> Glycerone phosphate + D-Glyceraldehyde 3-phosphate (R01068, EC 4.1.2.13). Catalysed by fructose-bisphosphate aldolase, class II: LH22_05455, LH22_05460, LH22_06360, LH22_10430, LH22_13315; fructose-bisphosphate aldolase, class I: LH22_09430.
* D-Glyceraldehyde 3-phosphate <=> Glycerone phosphate (R01015, EC 5.3.1.1). Catalysed by triosephosphate isomerase (TIM): LH22_02925.
* D-Fructose 1-phosphate <=> Glycerone phosphate + D-Glyceraldehyde (R02568, EC 4.1.2.13). Catalysed by fructose-bisphosphate aldolase, class II: LH22_05455, LH22_05460, LH22_06360, LH22_10430, LH22_13315; fructose-bisphosphate aldolase, class I: LH22_09430.
* D-Fructose 1-phosphate => D-Fructose 1,6-bisphosphate. ATP + D-Fructose 1-phosphate <=> ADP + D-Fructose 1,6-bisphosphate (R13203, EC 2.7.1.56). Catalysed by 1-phosphofructokinase: fruK (LH22_09260).
* D-Fructose => D-Fructose 1-phosphate. Protein N(pi)-phospho-L-histidine + D-Fructose <=> Protein histidine + D-Fructose 1-phosphate (R03232, EC 2.7.1.202). Catalysed by fructose PTS system EIIA component: LH22_05475; fructose PTS system EIIB component: LH22_05470; fructose PTS system EIIBC or EIIC component: LH22_05465, LH22_09265.
* D-Mannose => D-Mannose 6-phosphate. Protein N(pi)-phospho-L-histidine + D-Mannose <=> Protein histidine + D-Mannose 6-phosphate (R02630, EC 2.7.1.191). Catalysed by mannose PTS system EIIAB component: LH22_11435; mannose PTS system EIIC component: LH22_11430; mannose PTS system EIID component: LH22_11425.
* 2-(alpha-D-Mannosyl)-3-phosphoglycerate => 2-O-(alpha-D-Mannosyl)-D-glycerate. 2-(alpha-D-Mannosyl)-3-phosphoglycerate + H2O <=> 2-O-(alpha-D-Mannosyl)-D-glycerate + Orthophosphate (R05790, EC 3.1.3.70). Catalysed by mannosyl-3-phosphoglycerate phosphatase: LH22_10585.
* L-Rhamnose <=> L-Rhamnulose (R02437, EC 5.3.1.14). Catalysed by L-rhamnose isomerase: LH22_12535.
* L-Rhamnulose => L-Rhamnulose 1-phosphate. ATP + L-Rhamnulose <=> ADP + L-Rhamnulose 1-phosphate (R03014, EC 2.7.1.5). Catalysed by rhamnulokinase: LH22_12530.
* L-Rhamnulose 1-phosphate => (S)-Lactaldehyde + Glycerone phosphate. L-Rhamnulose 1-phosphate <=> Glycerone phosphate + (S)-Lactaldehyde (R02263, EC 4.1.2.19). Catalysed by rhamnulose-1-phosphate aldolase: LH22_12540.
* D-Allose => D-Allose 6-phosphate. ATP + D-Allose <=> ADP + D-Allose 6-phosphate (R03576, EC 2.7.1.55). Catalysed by allose kinase: LH22_08235.
* D-Allose 6-phosphate <=> D-Allulose 6-phosphate (R09030, EC 5.3.1.6). Catalysed by ribose 5-phosphate isomerase B: LH22_13040.
* D-Allulose 6-phosphate <=> D-Fructose 6-phosphate (R09031, EC 5.1.3.-). Catalysed by D-allulose-6-phosphate 3-epimerase: LH22_01900, LH22_08240.
* D-Mannitol 1-phosphate <=> D-Fructose 6-phosphate. D-Mannitol 1-phosphate + NAD+ <=> D-Fructose 6-phosphate + NADH + H+ (R00758, EC 1.1.1.17). Catalysed by mannitol-1-phosphate 5-dehydrogenase: LH22_01855.
* Mannitol <=> D-Fructose. Mannitol + NAD+ <=> D-Fructose + NADH + H+ (R00868, EC 1.1.1.11). Catalysed by D-arabinitol 4-dehydrogenase: LH22_08850.
* D-Mannitol 1-phosphate <=> Mannitol. D-Mannitol 1-phosphate + H2O <=> Mannitol + Orthophosphate (R02167, EC 3.1.3.22). Catalysed by mannitol-1-/sugar-/sorbitol-6-phosphatase: LH22_08915; mannitol-1-/sugar-/sorbitol-6-/2-deoxyglucose-6-phosphatase: LH22_14020.
* Mannitol => D-Mannitol 1-phosphate. Protein N(pi)-phospho-L-histidine + Mannitol <=> Protein histidine + D-Mannitol 1-phosphate (R02704, EC 2.7.1.197). Catalysed by mannitol PTS system EIICBA or EIICB component: LH22_01850.
